Organism: Brassica napus
Source: MapMan bin assignment (PLAZA 5.0)

Genes assigned to this bin (1):
- A08p10290

MapMan bin: RNA processing > organelle machinery > RNA modification > C-to-U RNA editing > PPR-type RNA editing factor activities > RNA editing factor (MEF35)
Identifier: 16.11.3.3.4.25
Parent bin: RNA processing > organelle machinery > RNA modification > C-to-U RNA editing > PPR-type RNA editing factor activities
